Monobactam biosynthesis - Erythrobacter sp. THAF29
KEGG pathway erf00261
Organism: Erythrobacter sp. THAF29 (Prokaryotes > Bacteria > Alphaproteobacteria > Erythrobacter)
Derived from the reference map by orthology, which does not show that the pathway is active here.
Class: Metabolism > Biosynthesis of other secondary metabolites

[Reactions]
* L-Aspartate => 4-Phospho-L-aspartate. ATP + L-Aspartate <=> ADP + 4-Phospho-L-aspartate (R00480, EC 2.7.2.4). Catalysed by aspartate kinase: ask (FIU90_00595).
* Sulfate => Adenylyl sulfate. ATP + Sulfate <=> Diphosphate + Adenylyl sulfate (R00529, EC 2.7.7.4). Catalysed by bifunctional enzyme CysN/CysC: cysNC (FIU90_01485); sulfate adenylyltransferase subunit 2: cysD (FIU90_01480).
* Pyruvate + L-Aspartate 4-semialdehyde => (2S,4S)-4-Hydroxy-2,3,4,5-tetrahydrodipicolinate. L-Aspartate 4-semialdehyde + Pyruvate <=> (2S,4S)-4-Hydroxy-2,3,4,5-tetrahydrodipicolinate + H2O (R10147, EC 4.3.3.7). Catalysed by 4-hydroxy-tetrahydrodipicolinate synthase: dapA (FIU90_11710).
* (2S,4S)-4-Hydroxy-2,3,4,5-tetrahydrodipicolinate => 2,3,4,5-Tetrahydrodipicolinate. 2,3,4,5-Tetrahydrodipicolinate + NAD+ + H2O <=> (2S,4S)-4-Hydroxy-2,3,4,5-tetrahydrodipicolinate + NADH + H+ (R04198, EC 1.17.1.8). Catalysed by 4-hydroxy-tetrahydrodipicolinate reductase: dapB (FIU90_00035).
* (2S,4S)-4-Hydroxy-2,3,4,5-tetrahydrodipicolinate => 2,3,4,5-Tetrahydrodipicolinate. 2,3,4,5-Tetrahydrodipicolinate + NADP+ + H2O <=> (2S,4S)-4-Hydroxy-2,3,4,5-tetrahydrodipicolinate + NADPH + H+ (R04199, EC 1.17.1.8). Catalysed by 4-hydroxy-tetrahydrodipicolinate reductase: dapB.

[Other genes on the map]
* asd2 (FIU90_11380): Aspartate-semialdehyde dehydrogenase 2 [K00133; EC 1.2.1.11]
